# Acarbose and validamycin biosynthesis - Fervidobacterium pennivorans
KEGG pathway fpe00525
Organism: Fervidobacterium pennivorans (Prokaryotes > Bacteria > Thermotogota > Fervidobacterium)
Derived from the reference map by orthology, which does not show that the pathway is active here.
Class: Metabolism > Biosynthesis of other secondary metabolites

Reactions
D-Glucose 1-phosphate => dTDP-glucose. dTTP + D-Glucose 1-phosphate <=> Diphosphate + dTDP-glucose (R02328, EC 2.7.7.24). Catalysed by glucose-1-phosphate thymidylyltransferase: Ferpe_0115, Ferpe_1103, Ferpe_1869.
dTDP-glucose => dTDP-4-oxo-6-deoxy-D-glucose. dTDP-glucose <=> dTDP-4-oxo-6-deoxy-D-glucose + H2O (R06513, EC 4.2.1.46). Catalysed by dTDP-glucose 4,6-dehydratase: Ferpe_0118, Ferpe_1106.

Compounds on the reference map, across all species
D-Glucose 1-phosphate; dTDP-glucose; dTDP-4-amino-4,6-dideoxy-D-glucose; Acarbose; dTDP-4-oxo-6-deoxy-D-glucose; Validamycin A; 2-epi-5-epi-Valiolone; 2-epi-5-epi-Valiolone 7-phosphate; 5-epi-Valiolone 7-phosphate; 5-epi-Valiolone; 2-Keto-5-epi-valiolone; Valienone; Valienone 7-phosphate; Salbostatin; Cetoniacytone A; Validoxylamine A; alpha-D-Sedoheptulopyranose 7-phosphate; Acarbose 7IV-phosphate; 5-epi-Valiolol 7-phosphate; 1-epi-Valienol 7-phosphate; 1,7-Diphospho-1-epi-valienol; NDP-1-epi-valienol 7-phosphate; dTDP-acarviose-7-phosphate; 1-epi-Valienol 1-phosphate; NDP-1-epi-valienol; Salbostatin 6'-phosphate; Validamine 7-phosphate; Validone 7-phosphate; Validoxylamine A 7'-phosphate; 2-Amino-5-epi-valiolone; 2-Aminovalienone; Cetoniacytone B; Validamycin B; Valienol 1-phosphate; GDP-valienol; Valienol 7-phosphate

Related pathways
Pentose phosphate pathway; Amino sugar and nucleotide sugar metabolism
